# protein > degradation > ubiquitin > ubiquitin

Organism: Eucalyptus grandis
Source: MapMan bin assignment (MapMan 3, Phytozome 201)

Genes assigned to this bin (34):
- EUGRSUZ_K00755
- LOC104422661 (BAG family molecular chaperone regulator 2)
- EUGRSUZ_H03022
- LOC104419027 (ubiquitin domain-containing protein DSK2b)
- XM_030648207.1
- LOC104428094 (replication stress response regulator SDE2)
- EUGRSUZ_E03706
- EUGRSUZ_J00924
- LOC104451129 (ubiquitin-like protein-NEDD8-like protein RUB3)
- XM_030641548.1
- EUGRSUZ_L02668
- LOC104414473 (polyubiquitin)
- LOC104456534 (small ubiquitin-related modifier 1)
- LOC104435709 (ubiquitin)
- LOC104450394 (protein DNA-DAMAGE INDUCIBLE 1)
- LOC104426121 (membrane-anchored ubiquitin-fold protein 3)
- LOC104456532 (polyubiquitin 8)
- LOC104442176 (replication stress response regulator SDE2)
- LOC104433524 (ubiquitin-40S ribosomal protein S27a)
- LOC104414475 (polyubiquitin)
- XM_030646297.1
- LOC104414664 (U4/U6.U5 tri-snRNP-associated protein 2)
- LOC104453472 (ubiquitin domain-containing protein DSK2a)
- LOC104414471 (ubiquitin-60S ribosomal protein L40)
- LOC104442719 (ubiquitin domain-containing protein 7SL RNA1)
- LOC104437500 (polyubiquitin)
- LOC104456611 (uncharacterized LOC104456611)
- EUGRSUZ_A01163
- EUGRSUZ_K02023
- LOC104452611 (ubiquitin-like domain-containing CTD phosphatase)
- LOC104453749 (uncharacterized LOC104453749)
- LOC104445531 (ubiquitin-like protein-NEDD8-like protein RUB3)
- LOC104432623 (LRR repeats and ubiquitin-like domain-containing protein At2g30105)
- LOC104451018 (ubiquitin-NEDD8-like protein RUB2)

Identifier: 29.5.11.1
Parent bin: protein > degradation > ubiquitin
